Purine and Pyrimidine Biosynthesis in Facklamia sourekii ATCC 700629
Subsystem of EMBL GEMs Facklamia sourekii ATCC 700629, a genome-scale metabolic model of Facklamia sourekii ATCC 700629. It holds 17 reactions and 15 genes.
The model file names no subsystems; reactions are grouped by the subsystem or pathway that their identifiers have in BiGG, VMH, KEGG or MetaCyc, so a group may be only a fragment of its pathway.

1. Aspartate carbamoyltransferase, EC 2.1.3.2
   L-Aspartate + Carbamoyl phosphate => N-Carbamoyl-L-aspartate + H+ + Phosphate  (cytosol)
   Genes: WP_028119712.1

2. Dihydroorotase, EC 3.5.2.3
   (S)-Dihydroorotate + H2O <=> N-Carbamoyl-L-aspartate + H+  (cytosol)
   Genes: WP_028119711.1

3. Dihydoorotic acid dehydrogenase  irreversible, EC 1.3.99.11
   (S)-Dihydroorotate + O2 => Hydrogen peroxide + Orotate  (cytosol)

4. Orotate phosphoribosyltransferase, EC 2.4.2.10
   Orotidine 5'-phosphate + Diphosphate <=> Orotate + 5-Phospho-alpha-D-ribose 1-diphosphate  (cytosol)
   Genes: WP_028118399.1

5. Glutamine phosphoribosyldiphosphate amidotransferase, EC 2.4.2.14
   L-Glutamine + H2O + 5-Phospho-alpha-D-ribose 1-diphosphate => L-Glutamate + Diphosphate + 5-Phospho-beta-D-ribosylamine  (cytosol)
   Genes: WP_084543855.1

6. Phosphoribosylglycinamide synthase, EC 6.3.4.13
   ATP + Glycine + 5-Phospho-beta-D-ribosylamine <=> ADP + N1-(5-Phospho-D-ribosyl)glycinamide + H+ + Phosphate  (cytosol)
   Genes: WP_028118315.1

7. Phosphoribosylglycinamide formyltransferase, EC 2.1.2.2
   10-Formyltetrahydrofolate + N1-(5-Phospho-D-ribosyl)glycinamide <=> N2-Formyl-N1-(5-phospho-D-ribosyl)glycinamide + H+ + 5,6,7,8-Tetrahydrofolate  (cytosol)
   Genes: WP_028118317.1

8. Phosphoribosylaminoimidazolecarboxamide formyltransferase, EC 2.1.2.3
   10-Formyltetrahydrofolate + 5-Amino-1-(5-Phospho-D-ribosyl)imidazole-4-carboxamide <=> 5-Formamido-1-(5-phospho-D-ribosyl)imidazole-4-carboxamide + 5,6,7,8-Tetrahydrofolate  (cytosol)
   Genes: WP_028118316.1

9. Orotidine-5'-phosphate decarboxylase, EC 4.1.1.23
   H+ + Orotidine 5'-phosphate => CO2 + UMP  (cytosol)
   Genes: WP_028118398.1

10. Phosphoribosylaminoimidazolesuccinocarboxamide synthase, EC 6.3.2.6
   5-amino-1-(5-phospho-D-ribosyl)imidazole-4-carboxylate + L-Aspartate + ATP => (S)-2-[5-Amino-1-(5-phospho-D-ribosyl)imidazole-4-carboxamido]succinate + ADP + H+ + Phosphate  (cytosol)
   Genes: WP_028118323.1

11. Adenylosuccinate lyase, EC 4.3.2.2
   (S)-2-[5-Amino-1-(5-phospho-D-ribosyl)imidazole-4-carboxamido]succinate <=> 5-Amino-1-(5-Phospho-D-ribosyl)imidazole-4-carboxamide + Fumarate  (cytosol)
   Genes: WP_028118314.1

12. Adenylsuccinate lyase, EC 4.3.2.2
   N6-(1,2-Dicarboxyethyl)-AMP <=> AMP + Fumarate  (cytosol)
   Genes: WP_028118314.1

13. Adenylosuccinate synthase, EC 6.3.4.4
   L-Aspartate + GTP + IMP => N6-(1,2-Dicarboxyethyl)-AMP + GDP + 2 H+ + Phosphate  (cytosol)

14. Guanylate kinase  GMPdATP, EC 2.7.4.8
   DATP + GMP <=> DADP + GDP  (cytosol)
   Genes: WP_028119220.1

15. GMP reductase, EC 1.7.1.7
   GMP + 2 H+ + NADPH => IMP + NADP+ + Ammonium  (cytosol)
   Genes: WP_028118273.1

16. IMP dehydrogenase, EC 1.1.1.205
   H2O + IMP + NAD+ => H+ + NADH + Xanthosine 5'-phosphate  (cytosol)
   Genes: WP_028119313.1

17. GMP synthase, EC 6.3.5.2
   ATP + L-Glutamine + H2O + Xanthosine 5'-phosphate => AMP + L-Glutamate + GMP + 2 H+ + Diphosphate  (cytosol)
   Genes: WP_028118366.1 or WP_028119359.1

Genes: WP_028118314.1, WP_028118316.1, WP_028119712.1, WP_028119711.1, WP_028118317.1, WP_028119220.1, WP_084543855.1, WP_028118273.1, WP_028118366.1, WP_028119359.1, WP_028119313.1, WP_028118398.1, WP_028118399.1, WP_028118315.1, WP_028118323.1